Organism: Halopenitus malekzadehii. Proteins placed by automatic annotation (unreviewed entries).

Sub-pathway: CoA from (R)-pantothenate
Step 3 of 5: phosphopantothenoylcysteine decarboxylase (EC 4.1.1.36); phosphopantothenate--cysteine ligase (CTP) (EC 6.3.2.5). Genes: coaBC (SAMN05192561_10655, A0A1H6J6M9)
  N-[(R)-4-phosphopantothenoyl]-L-cysteine + H(+) = (R)-4'-phosphopantetheine + CO2 [RHEA:16793]
  (R)-4'-phosphopantothenate + L-cysteine + CTP = N-[(R)-4-phosphopantothenoyl]-L-cysteine + CMP + diphosphate + H(+) [RHEA:19397]
Step 4 of 5: pantetheine-phosphate adenylyltransferase (EC 2.7.7.3). Genes: coaD (SAMN05192561_102211, A0A1H6IKP3)
  (R)-4'-phosphopantetheine + ATP + H(+) = 3'-dephospho-CoA + diphosphate [RHEA:19801]

Not placed at a step:
Member: 3-methyl-2-oxobutanoate hydroxymethyltransferase (EC 2.1.2.11). Genes: panB (SAMN05192561_12414, A0A1H6JUR7)
  (6R)-5,10-methylene-5,6,7,8-tetrahydrofolate + 3-methyl-2-oxobutanoate + H2O = 2-dehydropantoate + (6S)-5,6,7,8-tetrahydrofolate [RHEA:11824]
Member: 2-dehydropantoate 2-reductase (EC 1.1.1.169). Genes: SAMN05192561_103150 (A0A1H6ILT7)
  (R)-pantoate + NADP(+) = 2-dehydropantoate + NADPH + H(+) [RHEA:16233]
  (R)-pantoate + NAD(+) = 2-dehydropantoate + NADH + H(+) [RHEA:61292]
Member: aspartate 1-decarboxylase (EC 4.1.1.11). Genes: mfnA (SAMN05192561_101425, A0A1H6HSC6)
  L-aspartate + H(+) = beta-alanine + CO2 [RHEA:19497]
Member: 4-phosphopantoate--beta-alanine ligase (EC 6.3.2.36). Genes: SAMN05192561_101271 (A0A1H6HUM5)
  (R)-4-phosphopantoate + beta-alanine + ATP = (R)-4'-phosphopantothenate + AMP + diphosphate + H(+) [RHEA:27930]
Member: pantoate kinase (EC 2.7.1.169). Genes: SAMN05192561_101312 (A0A1H6HV91)
  (R)-pantoate + ATP = (R)-4-phosphopantoate + ADP + H(+) [RHEA:28246]
Member: GTP-dependent dephospho-CoA kinase (EC 2.7.1.237). Genes: SAMN05192561_10955 (A0A1H6JFH2)
  3'-dephospho-CoA + GTP = GDP + CoA + H(+) [RHEA:61156]

Pathway: coenzyme A biosynthesis (cofactor biosynthesis) in Halopenitus malekzadehii.
